A KEGG organism pathway
Organism: Leishmania sp. Namibia (Eukaryotes > Protists > Euglenozoa > Kinetoplasts)
The steps and any description are KEGG's general ones. This genome's genes are matched to them by orthology.

## Interactions and regulation (reference wiring, genes placed by orthology)
- Key: -> activation, -| inhibition, => induced expression, =| repressed expression, --- binding, -+- dissociation, ..> indirect effect, -/- lost interaction, ... state change.
- JIQ42_07556 --- JIQ42_01122
- JIQ42_07556 ... Phosphatidylserine
- JIQ42_01937 group (JIQ42_01937, JIQ42_03328, JIQ42_03578, JIQ42_07088) => JIQ42_07109 (indirect effect)
- JIQ42_02914 group (JIQ42_02914, JIQ42_05907, JIQ42_04053, JIQ42_04634, JIQ42_08404, JIQ42_03423) --- JIQ42_05888

## Genes
- JIQ42_00917 (94184672): ubiquinol-cytochrome c reductase iron-sulfur subunit [K00411; EC 7.1.1.8]
- JIQ42_00910 (94184667): arginase [K01476; EC 3.5.3.1]
- JIQ42_08333 (94191888): ornithine decarboxylase [K01581; EC 4.1.1.17]
- JIQ42_01937 (94185667): mitogen-activated protein kinase 1/3 [K04371; EC 2.7.11.24]
- JIQ42_03328 (94187011): mitogen-activated protein kinase 1/3 [K04371; EC 2.7.11.24]
- JIQ42_03578 (94187254): mitogen-activated protein kinase 1/3 [K04371; EC 2.7.11.24]
- JIQ42_07088 (94190685): mitogen-activated protein kinase 1/3 [K04371; EC 2.7.11.24]
- JIQ42_07109 (94190704): P-type Ca2+ transporter type 2A [K05853; EC 7.2.2.10]
- JIQ42_05888 (94189508): Ras-related protein Rab-7A [K07897; EC 3.6.5.2]
- JIQ42_02883 (94186577): calreticulin [K08057]
- JIQ42_07556 (94191138): phospholipid-transporting ATPase [K14802; EC 7.6.2.1]
- JIQ42_00534 (94184299): vacuolar protein sorting-associated protein 8 [K20178]
- JIQ42_02914 (94186607): vacuolar protein sorting-associated protein 11 [K20179]
- JIQ42_05907 (94189526): vacuolar protein sorting-associated protein 16 [K20180]
- JIQ42_04053 (94187720): vacuolar protein sorting-associated protein 18 [K20181]
- JIQ42_04634 (94188290): vacuolar protein sorting-associated protein 33A [K20182]
- JIQ42_08404 (94191959): Vam6/Vps39-like protein vacuolar protein sorting-associated protein 39 [K20183]
- JIQ42_03423 (94187102): vacuolar protein sorting-associated protein 41 [K20184]
- JIQ42_01122 (94184870): cell cycle control protein 50 [K26935]

The pathway described above: Efferocytosis - Leishmania sp. Namibia
KEGG pathway lein04148
Class: Cellular Processes > Transport and catabolism
